UDP-N-acetyl-alpha-D-glucosamine biosynthesis in Shewanella bicestrii

Class: Nucleotide-sugar biosynthesis. Proteins placed by automatic annotation (unreviewed entries).

Sub-pathway: UDP-N-acetyl-alpha-D-glucosamine from N-acetyl-alpha-D-glucosamine 1-phosphate
Step 1 of 1: UDP-N-acetylglucosamine diphosphorylase (EC 2.7.7.23); glucosamine-1-phosphate N-acetyltransferase (EC 2.3.1.157). Genes: glmU (CF168_20840, A0A220USF9)
  N-acetyl-alpha-D-glucosamine 1-phosphate + UTP + H(+) = UDP-N-acetyl-alpha-D-glucosamine + diphosphate [RHEA:13509]
  alpha-D-glucosamine 1-phosphate + acetyl-CoA = N-acetyl-alpha-D-glucosamine 1-phosphate + CoA + H(+) [RHEA:13725]
